seleno-amino acid biosynthesis (plants)

Organism: Lactuca sativa
Source: LettuceCyc enzyme list, placed on PMN pathways by enzyme name (computationally predicted pathway/genome database)

Identifier: PWY-6936
Synonyms: Se-amino acid biosynthesis; L-selenocysteine and L-selenomethionine biosynthesis
Pathway class: Other Amino Acid Biosynthesis
Evidence in the reference record: computational

Summary (from the reference record of this pathway):
General Background Selenium is an essential micronutrient for animals and humans but has not yet been proven to be an essential micronutrient for land plants [PMID 11683552, 16307305]. There is evidence, however, of Chlamydomonas proteins that contains a selenocysteine residue suggesting that algal species might also require Se0 [PMID 17105189, 12110581]. The health requirement of Se0 for humans and animals can be met by crops and forage plants that contain selenocompounds. Helianthus annuus among the oilseed crops was shown to be a good source for this micronutrient [PMID 15012198]. In addition, there is evidence that certain seleno-compounds, including selenomethionine, have anti-carcinogenic properties [PMID 14748935]. Despite its importance as a micronutrient, higher concentrations of Se0 are toxic to humans, other animals, and plants largely because transporters and enzymes involved in sulfur and sulfo-compound metabolism can often erroneously substitute Se0 for sulfur and can misincorporate seleno-amino acids into proteins [PMID 21913064, 12753978, 16661781]. In general, plants take up both selenate and selenite from soil. A series of reduction steps converts selenate to selenide / hydrogen selenide and this is assimilated into the seleno-amino acids selenocysteine and selenomethionine [PMID 19309459]. In Se accumulator plants, these seleno-amino acids may be modified to create organic seleno-compounds for storage. Seasonal weeds like Silene gallica and Avena sterilis ludoviciana along with perennial weeds like Cirsium arvense employ this strategy and accumulate high amounts of Se0 [PMID 19800657]. Se accumulation can help to protect plants against attacks by prairie dogs, insects, and fungi (see refs in [PMID 21628258]). Other plants, like Arabidopsis thaliana col generate seleno-compounds as well, but rather than storing them, they transform them into less toxic volatile compounds such as dimethyl selenide (DMSe) that can then be released from the plants [PMID 10759525]. This process is also called phytovolatilization [PMID 19656903]. While these strategies directly benefit the plants that employ them, they can also be put to use for the phytoremediation of seleniferous soils that contain dangerously high amounts of Se0. Numerous insights into endogenous seleno-compound metabolism in plants have been gained through efforts to engineer plants that show improved selenium phytoremediation abilities [PMID 15005814, 19800657, 19893365, 17445958, 10759525]. About this pathway Selenocysteine formation likely parallels the cysteine biosynthetic pathway in plants, and may use many of the same enzymes.The first step in cysteine biosynthesis involes a serine acetyltransferase (SAT). While there is definite evidence of enzymes capable of producing O-acetyl-L-serine in Arabidopsis and many other plant species, these enzymes have not yet been explicitly linked to selenium metabolism in planta. In fact, when SAT activity is compared across different Astragalus species that accumulate vastly different levels of selenium, no correlation is detected [PMID 15941393]. Selenocysteine formation is likely to be catalyzed by O-acetyl-L-serine (thiol) lyase (OAS-TL) enzymes and selenocysteine production in the presence of O-acteyl-serine has been measured in a number of plants including including Pisum sativum (pea), clover, and several Astralagus species. This activity could be competitively inhibited by sulfur, and conversely, cysteine biosynthesis could be competetively inhibited by selenium, arguing that these reactions are catalyzed by the same enzymes. Direct evidence for OAS-TL-based production of selenocysteine has only been demonstrated in the bacteria Paracoccus denitrificans to date [PMID 14692], but it is likely that plant OAS-TLs catalyze this reaction, too. L-selenocystathionine production probably depends on the activity of the cystathionine synthase enzymes that play a comparable role in sulfate metabolism. Over-expression of an Arabidopsis CGS1 enzyme in Brassica juncea appears to increase flux through this pathway and leads to higher levels of volatile selenium compound production [PMID 14618405]. Evidence for activity of the next enzyme in the pathway, β-(seleno)cystathionine lyase can be detected in plant extracts from several species including selenium non-accumulators, such as spinach (see L-cystathione β-lyase / β L-selenocystathionase ), pea and Se accumulators, such as Astragalus bisulcatus. As seen for many other enzymes in this pathway, it is active with both the sulfur and selenium analogs. The final step toward selenomethionine biosynthesis could be catalyzed by at least three different types of enzymes if the proteins involved in methionine biosynthesis II also participate in selenomethionine (Se-Met) metabolism. For instance, E.coli has both cobalamin-dependent (2.1.1.13) and cobalamin-independent enzymes (2.1.1.14) that can catalyze the formation of Se-Met [PMID 11078203]. No cobalamin-independent candidates have been found in Arabidopsis. On the other hand, it does have three cobalamin-independent methionine synthases (see 2.1.14) which could also potentially accept selenohomocysteine, but their role in seleno-amino acid biosynthesis has not yet been tested [PMID 15024005]. These seleno-amino acids can be misincorporated during protein synthesis. To prevent this, selenium accumulating or hyperaccumulating plants typically transform them into non-coding seleno-amino acids, such as Se-methylselenocysteine or other related compounds. Non-accumulating plants employ a different strategy and further metabolize these seleno-amino acids into the production of volatile compounds that can be released into the atmosphere [PMID 16307305].

Steps:
1. L-serine + acetyl-CoA => O-acetyl-L-serine + coenzyme A (EC 2.3.1.30; SERINE-O-ACETTRAN-RXN)
   enzyme: serine acetyltransferase, encoded by LSAT_1_V5_GN_2_74441, LSAT_1_V5_GN_2_72741, LSAT_1_V5_GN_2_72781, LSAT_1_V5_GN_4_95580, LSAT_1_V5_GN_5_145700, LSAT_1_V5_GN_5_1540, LSAT_1_V5_GN_5_88800, LSAT_1_V5_GN_7_113221, LSAT_1_V5_GN_9_90540, LSAT_1_V5_GN_9_21861
2. O-acetyl-L-serine + hydrogen selenide => L-selenocysteine + acetate + H+ (EC 2.5.1.47; RXN-12726)
   no enzyme is linked to this step in the database
3. L-selenocysteine + O-phospho-L-homoserine => phosphate + L-selenocystathionine (EC 2.5.1; RXN-12728)
   no enzyme is linked to this step in the database
4. L-selenocystathionine + H2O => seleno-L-homocysteine + pyruvate + ammonium (EC 4.4.1.13; RXN-12729)
   no enzyme is linked to this step in the database
5. seleno-L-homocysteine + 5-methyltetrahydropteroyl tri-L-glutamate => L-selenomethionine + tetrahydropteroyl tri-L-glutamate (EC 2.1.1.14; RXN-12730)
   no enzyme is linked to this step in the database

Genes (10): LSAT_1_V5_GN_2_74441, LSAT_1_V5_GN_2_72741, LSAT_1_V5_GN_2_72781, LSAT_1_V5_GN_4_95580, LSAT_1_V5_GN_5_145700, LSAT_1_V5_GN_5_1540, LSAT_1_V5_GN_5_88800, LSAT_1_V5_GN_7_113221, LSAT_1_V5_GN_9_90540, LSAT_1_V5_GN_9_21861
